AGORA2 Treponema medium ATCC 700293: Ubiquinone and other terpenoid-quinone biosynthesis
Organism: Treponema medium ATCC 700293
12 reactions.

1. Hydroxybenzoate octaprenyltransferase (HBZOPT), EC 2.5.1.39
   4-hydroxybenzoate + all-trans-Octaprenyl diphosphate -> 3-Octaprenyl-4-hydroxybenzoate + Diphosphate  (cytosol)

2. Octaprenyl-hydroxybenzoate decarboxylase (OPHBDC), EC 4.1.1.-
   3-Octaprenyl-4-hydroxybenzoate + H+ -> 2-Octaprenylphenol + CO2  (cytosol)

3. 2-Octaprenylphenol hydroxylase (anaerobic) (OPHHX3)
   2-Octaprenylphenol + 2 ATP + 3 H2O + NAD+ -> 2-Octaprenyl-6-hydroxyphenol + 2 ADP + 3 H+ + NADH + 2 phosphate  (cytosol)

4. 2-octaprenyl-6-hydroxyphenol methylase (OHPHM), EC 2.1.1.222, 2.1.1.64
   2-Octaprenyl-6-hydroxyphenol + S-Adenosyl-L-methionine -> 2-Octaprenyl-6-methoxyphenol + S-Adenosyl-L-homocysteine + H+  (cytosol)

5. 2-octaprenyl-6-methoxyphenol hydroxylase (anaerobic) (OMPHHX3), EC 1.14.13.-
   2-Octaprenyl-6-methoxyphenol + 2 ATP + 3 H2O + NAD+ -> 2-Octaprenyl-6-methoxy-1,4-benzoquinol + 2 ADP + 3 H+ + NADH + 2 phosphate  (cytosol)

6. 2-Octaprenyl-6-methoxy-benzoquinol methylase (OMBZLM), EC 2.1.1.201
   2-Octaprenyl-6-methoxy-1,4-benzoquinol + S-Adenosyl-L-methionine -> 2-Octaprenyl-3-methyl-6-methoxy- 1,4-benzoquinol + S-Adenosyl-L-homocysteine + H+  (cytosol)

7. 2-Octaprenyl-3-methyl-6-methoxy-1,4-benzoquinol hydroxylase (anaerobic) (OMMBLHX3), EC 1.14.13.-
   2-Octaprenyl-3-methyl-6-methoxy- 1,4-benzoquinol + 2 ATP + 3 H2O + NAD+ -> 2-Octaprenyl-3-methyl-5-hydroxy-6-methoxy-1,4-benzoquinol + 2 ADP + 3 H+ + NADH + 2 phosphate  (cytosol)

8. 3-Dimethylubiquinonol 3-methyltransferase (DMQMT), EC 2.1.1.64
   2-Octaprenyl-3-methyl-5-hydroxy-6-methoxy-1,4-benzoquinol + S-Adenosyl-L-methionine -> S-Adenosyl-L-homocysteine + H+ + Ubiquinol-8  (cytosol)

9. S-adenosylmethione:2-demthylmenaquinone methyltransferase (menaquinone 7), reversed (AMMQT7rev), EC 2.1.1.163
   S-Adenosyl-L-homocysteine + H+ + Menaquinone 7 -> 2-Demethylmenaquinone 7 + S-Adenosyl-L-methionine  (cytosol)

10. 1,4-dihydroxy-2-naphthoate polyprenyltransferase (DHNAOT7), EC 2.5.1.74
   2-Demethylmenaquinone 7 + CO2 + NADH + Diphosphate -> 1,4-Dihydroxy-2-naphthoate + all-trans-Heptaprenyl diphosphate + NAD+  (cytosol)

11. 1,4-dihydroxy-2-naphthoate octaprenyltransferase (DHNAOT4), EC 2.5.1.74
   1,4-Dihydroxy-2-naphthoate + H+ + all-trans-Octaprenyl diphosphate -> 2-Demethylmenaquinol 8 + CO2 + Diphosphate  (cytosol)

12. S-adenosylmethione:2-demthylmenaquinole methyltransferase (menaquinone 8) (AMMQLT8), EC 2.1.1.163
   2-Demethylmenaquinol 8 + S-Adenosyl-L-methionine -> S-Adenosyl-L-homocysteine + H+ + Menaquinol 8  (cytosol)